# Ubiquinone and other terpenoid-quinone biosynthesis - Chitinibacter fontanus
KEGG pathway cfon00130
Organism: Chitinibacter fontanus (Prokaryotes > Bacteria > Betaproteobacteria > Chitinibacter)
Genes are placed on KEGG's reference pathway by orthology. The organism may not use every step.
Only part of this genome's gene assignments is listed here.
Class: Metabolism > Metabolism of cofactors and vitamins

Ubiquinone (UQ), also called coenzyme Q, and plastoquinone (PQ) are electron carriers in oxidative phosphorylation and photosynthesis, respectively. The quinoid nucleus of ubiquinone is derived from the shikimate pathway; 4-hydroxybenzoate is directly formed from chorismate in bacteria, while it can be formed from either chorismate or tyrosine in yeast. The following biosynthesis of terpenoid moiety involves reactions of prenylation, decarboxylation, and three hydroxylations alternating with three methylations. The order of these reactions are somewhat different between bacteria and yeast. Phylloquinone (vitamin K1), menaquinone (vitamin K2), and tocopherol (vitamin E) are fat-soluble vitamins. Phylloquinone is a compound present in all photosynthetic plants serving as a cofactor for photosystem I-mediated electron transport. Menaquinone is an obligatory component of the electron-transfer pathway in bacteria.

Ubiquinone biosynthesis, prokaryotes, chorismate (+ polyprenyl-PP) => ubiquinol (module M00117, complete in this genome)
Step 1: Chorismate <=> 4-Hydroxybenzoate. Reaction R01302.
Step 2: 4-Hydroxybenzoate + all-trans-Polyprenyl diphosphate => 4-Hydroxy-3-polyprenylbenzoate. all-trans-Polyprenyl diphosphate + 4-Hydroxybenzoate <=> 4-Hydroxy-3-polyprenylbenzoate + Diphosphate (R05000, EC 2.5.1.39). Catalysed by 4-hydroxybenzoate polyprenyltransferase: ubiA (HZU75_01830).
Step 3: 4-Hydroxy-3-polyprenylbenzoate => 2-Polyprenylphenol. 2-Polyprenylphenol + CO2 <=> 4-Hydroxy-3-polyprenylbenzoate (R04985, EC 4.1.1.98). Catalysed by 4-hydroxy-3-polyprenylbenzoate decarboxylase: ubiD (HZU75_01925); flavin prenyltransferase: HZU75_02330.
Step 4: 2-Polyprenylphenol => 2-Polyprenyl-6-hydroxyphenol. Reaction R08768.
Step 5: 2-Polyprenyl-6-hydroxyphenol => 2-Polyprenyl-6-methoxyphenol. 2-Polyprenyl-6-hydroxyphenol + S-Adenosyl-L-methionine <=> 2-Polyprenyl-6-methoxyphenol + S-Adenosyl-L-homocysteine (R08769, EC 2.1.1.222). Catalysed by 2-polyprenyl-6-hydroxyphenyl methylase / 3-demethylubiquinone-9 3-methyltransferase: ubiG (HZU75_01175).
Step 6: 2-Polyprenyl-6-methoxyphenol => 2-Methoxy-6-all-trans-polyprenyl-1,4-benzoquinol. Reaction R12658.
Step 7: 2-Methoxy-6-all-trans-polyprenyl-1,4-benzoquinol => 5-Methoxy-2-methyl-3-(all-trans-polyprenyl)benzene-1,4-diol. S-Adenosyl-L-methionine + 2-Methoxy-6-all-trans-polyprenyl-1,4-benzoquinol <=> S-Adenosyl-L-homocysteine + 5-Methoxy-2-methyl-3-(all-trans-polyprenyl)benzene-1,4-diol (R09737, EC 2.1.1.201). Catalysed by demethylmenaquinone methyltransferase / 2-methoxy-6-polyprenyl-1,4-benzoquinol methylase: ubiE (HZU75_05445).
Step 8: 5-Methoxy-2-methyl-3-(all-trans-polyprenyl)benzene-1,4-diol => 3-Demethylubiquinol. 5-Methoxy-2-methyl-3-(all-trans-polyprenyl)benzene-1,4-diol + Reduced acceptor + Oxygen <=> 3-Demethylubiquinol + Acceptor + H2O (R12067, EC 1.14.99.60). Catalysed by 3-demethoxyubiquinol 3-hydroxylase: coq7 (HZU75_12065).
Step 9: 3-Demethylubiquinol => Ubiquinol. S-Adenosyl-L-methionine + 3-Demethylubiquinol <=> S-Adenosyl-L-homocysteine + Ubiquinol (R12657, EC 2.1.1.64). Catalysed by 2-polyprenyl-6-hydroxyphenyl methylase / 3-demethylubiquinone-9 3-methyltransferase: ubiG.

Further reactions
  Demethylmenaquinol => Menaquinol. Demethylmenaquinol + S-Adenosyl-L-methionine <=> Menaquinol + S-Adenosyl-L-homocysteine (R09736, EC 2.1.1.163). Catalysed by demethylmenaquinone methyltransferase / 2-methoxy-6-polyprenyl-1,4-benzoquinol methylase: ubiE.
  Futalosine => Dehypoxanthine futalosine. Futalosine + H2O <=> Dehypoxanthine futalosine + Hypoxanthine (R08587, EC 3.2.2.26). Catalysed by futalosine hydrolase: HZU75_09255.
  Phylloquinone => Phylloquinol. Phylloquinone + NADH + H+ <=> Phylloquinol + NAD+ (R03816, EC 1.6.5.2). Catalysed by NAD(P)H dehydrogenase (quinone): wrbA (HZU75_10735).
  Links 2-Polyprenyl-3-methyl-6-methoxy-1,4-benzoquinone and 2-Polyprenyl-3-methyl-5-hydroxy-6-methoxy-1,4-benzoquinone. 2-Polyprenyl-3-methyl-6-methoxy-1,4-benzoquinone + Reduced acceptor + Oxygen <=> 2-Polyprenyl-3-methyl-5-hydroxy-6-methoxy-1,4-benzoquinone + Acceptor + H2O (R08775, EC 1.14.13.-). Catalysed by 3-demethoxyubiquinol 3-hydroxylase: coq7.
  Menaquinone => Menaquinol. Menaquinone + H+ + NADH <=> Menaquinol + NAD+ (R02964, EC 1.6.5.2). Catalysed by NAD(P)H dehydrogenase (quinone): wrbA.
  2-Polyprenyl-6-methoxy-1,4-benzoquinone + S-Adenosyl-L-methionine <=> 2-Polyprenyl-3-methyl-6-methoxy-1,4-benzoquinone + S-Adenosyl-L-homocysteine (R08774). Catalysed by demethylmenaquinone methyltransferase / 2-methoxy-6-polyprenyl-1,4-benzoquinol methylase: ubiE.

Modules complete in this genome
  Ubiquinone biosynthesis, prokaryotes, chorismate (+ polyprenyl-PP) => ubiquinol (M00117)
